One subsystem of EMBL GEMs Niastella populi 208, a genome-scale metabolic model of Niastella populi 208: 110 reactions and 44 genes.
The model file names no subsystems; reactions are grouped by the subsystem or pathway that their identifiers have in BiGG, VMH, KEGG or MetaCyc, so a group may be only a fragment of its pathway.

reaction | equation | compartment | EC | gene rule | PMID
3-oxoacyl-[acyl-carrier-protein] reductase (n-C4:0) | Acetoacetyl-ACP + H+ + Nicotinamide adenine dinucleotide phosphate - reduced ⇌ (3R)-3-Hydroxyacyl-[acyl-carrier protein] + Nicotinamide adenine dinucleotide phosphate | cytosol | 1.1.1.100 | WP_081162711.1 or WP_081169037.1 or WP_081171160.1 or WP_081171510.1 | -
3-hydroxyacyl-[acyl-carrier-protein] dehydratase (n-C4:0) | (3R)-3-Hydroxyacyl-[acyl-carrier protein] → But-2-enoyl-[acyl-carrier protein] + H2O | cytosol | 4.2.1.58 | - | -
Enoyl-[acyl-carrier-protein] reductase (NADH) (n-C4:0) | But-2-enoyl-[acyl-carrier protein] + H+ + Nicotinamide adenine dinucleotide - reduced → Butyryl-ACP (n-C4:0ACP) + Nicotinamide adenine dinucleotide | cytosol | 2.3.1.- | WP_081161228.1 | -
3-oxoacyl-[acyl-carrier-protein] synthase (n-C6:0) | Butyryl-ACP (n-C4:0ACP) + H+ + Malonyl-[acyl-carrier protein] → 3-Oxohexanoyl-[acyl-carrier protein] + Acyl carrier protein + CO2 | cytosol | 2.3.1.86 | WP_081158956.1 or WP_081166260.1 or WP_081167436.1 | -
3-oxoacyl-[acyl-carrier-protein] reductase (n-C6:0) | 3-Oxohexanoyl-[acyl-carrier protein] + H+ + Nicotinamide adenine dinucleotide phosphate - reduced ⇌ (R)-3-Hydroxyhexanoyl-[acyl-carrier protein] + Nicotinamide adenine dinucleotide phosphate | cytosol | 2.3.1.86 | WP_081162711.1 or WP_081169037.1 or WP_081171160.1 or WP_081171510.1 | -
3-hydroxyacyl-[acyl-carrier-protein] dehydratase (n-C6:0) | (R)-3-Hydroxyhexanoyl-[acyl-carrier protein] → H2O + Trans-Hex-2-enoyl-[acyl-carrier protein] | cytosol | 4.2.1.59 | - | -
Enoyl-[acyl-carrier-protein] reductase (NADH) (n-C6:0) | H+ + Nicotinamide adenine dinucleotide - reduced + Trans-Hex-2-enoyl-[acyl-carrier protein] → Hexanoyl-ACP (n-C6:0ACP) + Nicotinamide adenine dinucleotide | cytosol | 2.3.1.- | WP_081161228.1 | -
3-oxoacyl-[acyl-carrier-protein] synthase (n-C8:0) | H+ + Hexanoyl-ACP (n-C6:0ACP) + Malonyl-[acyl-carrier protein] → 3-Oxooctanoyl-[acyl-carrier protein] + Acyl carrier protein + CO2 | cytosol | 2.3.1.86 | WP_081158956.1 or WP_081166260.1 or WP_081167436.1 | -
3-oxoacyl-[acyl-carrier-protein] reductase (n-C8:0) | 3-Oxooctanoyl-[acyl-carrier protein] + H+ + Nicotinamide adenine dinucleotide phosphate - reduced ⇌ (R)-3-Hydroxyoctanoyl-[acyl-carrier protein] + Nicotinamide adenine dinucleotide phosphate | cytosol | 2.3.1.86 | WP_081162711.1 or WP_081169037.1 or WP_081171160.1 or WP_081171510.1 | -
3-hydroxyacyl-[acyl-carrier-protein] dehydratase (n-C8:0) | (R)-3-Hydroxyoctanoyl-[acyl-carrier protein] → H2O + Trans-Oct-2-enoyl-[acyl-carrier protein] | cytosol | 4.2.1.59 | - | -
Enoyl-[acyl-carrier-protein] reductase (NADH) (n-C8:0) | H+ + Nicotinamide adenine dinucleotide - reduced + Trans-Oct-2-enoyl-[acyl-carrier protein] → Nicotinamide adenine dinucleotide + Octanoyl-ACP (n-C8:0ACP) | cytosol | 2.3.1.- | WP_081161228.1 | -
3-oxoacyl-[acyl-carrier-protein] synthase (n-C10:0) | H+ + Malonyl-[acyl-carrier protein] + Octanoyl-ACP (n-C8:0ACP) → 3-Oxodecanoyl-[acyl-carrier protein] + Acyl carrier protein + CO2 | cytosol | 2.3.1.86 | WP_081158956.1 or WP_081166260.1 or WP_081167436.1 | -
3-oxoacyl-[acyl-carrier-protein] reductase (n-C10:0) | 3-Oxodecanoyl-[acyl-carrier protein] + H+ + Nicotinamide adenine dinucleotide phosphate - reduced ⇌ (R)-3-Hydroxydecanoyl-[acyl-carrier protein] + Nicotinamide adenine dinucleotide phosphate | cytosol | 2.3.1.86 | WP_081162711.1 or WP_081169037.1 or WP_081171160.1 or WP_081171510.1 | -
3-hydroxyacyl-[acyl-carrier-protein] dehydratase (n-C10:0) | (R)-3-Hydroxydecanoyl-[acyl-carrier protein] → H2O + Trans-Dec-2-enoyl-[acyl-carrier protein] | cytosol | 4.2.1.59 | - | -
Enoyl-[acyl-carrier-protein] reductase (NADH) (n-C10:0) | H+ + Nicotinamide adenine dinucleotide - reduced + Trans-Dec-2-enoyl-[acyl-carrier protein] → Decanoyl-ACP (n-C10:0ACP) + Nicotinamide adenine dinucleotide | cytosol | 2.3.1.- | WP_081161228.1 | -
3-oxoacyl-[acyl-carrier-protein] synthase (n-C12:0) | Decanoyl-ACP (n-C10:0ACP) + H+ + Malonyl-[acyl-carrier protein] → 3-Oxododecanoyl-[acyl-carrier protein] + Acyl carrier protein + CO2 | cytosol | 2.3.1.86 | WP_081158956.1 or WP_081166260.1 or WP_081167436.1 | -
3-oxoacyl-[acyl-carrier-protein] reductase (n-C12:0) | 3-Oxododecanoyl-[acyl-carrier protein] + H+ + Nicotinamide adenine dinucleotide phosphate - reduced ⇌ (R)-3-Hydroxydodecanoyl-[acyl-carrier protein] + Nicotinamide adenine dinucleotide phosphate | cytosol | 2.3.1.86 | WP_081162711.1 or WP_081169037.1 or WP_081171160.1 or WP_081171510.1 | -
3-hydroxyacyl-[acyl-carrier-protein] dehydratase (n-C12:0) | (R)-3-Hydroxydodecanoyl-[acyl-carrier protein] → H2O + Trans-Dodec-2-enoyl-[acyl-carrier protein] | cytosol | 4.2.1.59 | - | -
Enoyl-[acyl-carrier-protein] reductase (NADH) (n-C12:0) | H+ + Nicotinamide adenine dinucleotide - reduced + Trans-Dodec-2-enoyl-[acyl-carrier protein] → Dodecanoyl-ACP (n-C12:0ACP) + Nicotinamide adenine dinucleotide | cytosol | 2.3.1.- | WP_081161228.1 | -
3-oxoacyl-[acyl-carrier-protein] synthase (n-C14:0) | Dodecanoyl-ACP (n-C12:0ACP) + H+ + Malonyl-[acyl-carrier protein] → 3-Oxotetradecanoyl-[acyl-carrier protein] + Acyl carrier protein + CO2 | cytosol | 2.3.1.86 | WP_081158956.1 or WP_081166260.1 or WP_081167436.1 | -
3-oxoacyl-[acyl-carrier-protein] reductase (n-C14:0) | 3-Oxotetradecanoyl-[acyl-carrier protein] + H+ + Nicotinamide adenine dinucleotide phosphate - reduced ⇌ (R)-3-Hydroxytetradecanoyl-[acyl-carrier protein] + Nicotinamide adenine dinucleotide phosphate | cytosol | 2.3.1.86 | WP_081162711.1 or WP_081169037.1 or WP_081171160.1 or WP_081171510.1 | -
3-hydroxyacyl-[acyl-carrier-protein] dehydratase (n-C14:0) | (R)-3-Hydroxytetradecanoyl-[acyl-carrier protein] → H2O + Trans-Tetradec-2-enoyl-[acyl-carrier protein] | cytosol | 4.2.1.59 | - | -
Enoyl-[acyl-carrier-protein] reductase (NADH) (n-C14:0) | H+ + Nicotinamide adenine dinucleotide - reduced + Trans-Tetradec-2-enoyl-[acyl-carrier protein] → Myristoyl-ACP (n-C14:0ACP) + Nicotinamide adenine dinucleotide | cytosol | 2.3.1.- | WP_081161228.1 | -
3-oxoacyl-[acyl-carrier-protein] synthase (n-C16:0) | H+ + Malonyl-[acyl-carrier protein] + Myristoyl-ACP (n-C14:0ACP) → 3-Oxohexadecanoyl-[acyl-carrier protein] + Acyl carrier protein + CO2 | cytosol | 2.3.1.86 | WP_081158956.1 or WP_081166260.1 or WP_081167436.1 | -
3-oxoacyl-[acyl-carrier-protein] reductase (n-C16:0) | 3-Oxohexadecanoyl-[acyl-carrier protein] + H+ + Nicotinamide adenine dinucleotide phosphate - reduced ⇌ R-3-hydroxypalmitoyl-[acyl-carrier protein] + Nicotinamide adenine dinucleotide phosphate | cytosol | 2.3.1.86 | WP_081162711.1 or WP_081169037.1 or WP_081171160.1 or WP_081171510.1 | -
3-hydroxyacyl-[acyl-carrier-protein] dehydratase (n-C16:0) | R-3-hydroxypalmitoyl-[acyl-carrier protein] → H2O + Trans-Hexadec-2-enoyl-[acyl-carrier protein] | cytosol | 4.2.1.59 | - | -
Enoyl-[acyl-carrier-protein] reductase (NADH) (n-C16:0) | H+ + Nicotinamide adenine dinucleotide - reduced + Trans-Hexadec-2-enoyl-[acyl-carrier protein] → Nicotinamide adenine dinucleotide + Palmitoyl-ACP (n-C16:0ACP) | cytosol | 1.3.1.9 | WP_081161228.1 | -
3-oxoacyl-[acyl-carrier-protein] synthase (n-C18:0) | H+ + Malonyl-[acyl-carrier protein] + Palmitoyl-ACP (n-C16:0ACP) → 3-Oxooctadecanoyl-[acyl-carrier protein] + Acyl carrier protein + CO2 | cytosol | 2.3.1.41 | WP_081158956.1 or WP_081166260.1 or WP_081167436.1 | -
3-oxoacyl-[acyl-carrier-protein] reductase (n-C18:0) | 3-Oxooctadecanoyl-[acyl-carrier protein] + H+ + Nicotinamide adenine dinucleotide phosphate - reduced ⇌ (R)-3-Hydroxyoctadecanoyl-[acyl-carrier protein] + Nicotinamide adenine dinucleotide phosphate | cytosol | 1.1.1.100 | WP_081162711.1 or WP_081169037.1 or WP_081171160.1 or WP_081171510.1 | -
3-hydroxyacyl-[acyl-carrier-protein] dehydratase (n-C18:0) | (R)-3-Hydroxyoctadecanoyl-[acyl-carrier protein] → H2O + Trans-octadec-2-enoyl-[acyl-carrier protein] | cytosol | 4.2.1.61 | - | -
Enoyl-[acyl-carrier-protein] reductase (NADH) (n-C18:0) | H+ + Nicotinamide adenine dinucleotide - reduced + Trans-octadec-2-enoyl-[acyl-carrier protein] → Nicotinamide adenine dinucleotide + Octadecanoyl-ACP (n-C18:0ACP) | cytosol | 1.3.1.9 | WP_081161228.1 | -
Enoyl-[acyl-carrier-protein] reductase (NADPH) (n-C18:0) | H+ + Nicotinamide adenine dinucleotide phosphate - reduced + Trans-octadec-2-enoyl-[acyl-carrier protein] → Nicotinamide adenine dinucleotide phosphate + Octadecanoyl-ACP (n-C18:0ACP) | cytosol | 1.3.1.10 | WP_081161228.1 | -
Acyl-[acyl-carrier-protein] synthetase  (n-C10:0) | Acyl carrier protein + ATP + Decanoate (n-C10:0) → AMP + Decanoyl-ACP (n-C10:0ACP) + Diphosphate | cytosol | 6.2.1.20 | - | -
Fatty-acyl-ACP hydrolase | Decanoyl-ACP (n-C10:0ACP) + H2O → Acyl carrier protein + Decanoate (n-C10:0) + H+ | cytosol | 3.1.2.21 | WP_081160104.1 | -
Acyl-[acyl-carrier-protein] synthetase  (n-C8:0) | Acyl carrier protein + ATP + Octanoate (n-C8:0) → AMP + Octanoyl-ACP (n-C8:0ACP) + Diphosphate | cytosol | 6.2.1. | - | -
Fatty-acyl-ACP hydrolase | H2O + Octanoyl-ACP (n-C8:0ACP) → Acyl carrier protein + H+ + Octanoate (n-C8:0) | cytosol | 3.1.2.21 | WP_081160104.1 | -
Fatty-acyl-ACP hydrolase | H2O + Palmitoyl-ACP (n-C16:0ACP) → Acyl carrier protein + H+ + Hexadecanoate (n-C16:0) | cytosol | 3.1.2.14 | WP_081160104.1 | -
Enoyl-[acyl-carrier-protein] reductase (NADPH) (n-C16:0) | H+ + Nicotinamide adenine dinucleotide phosphate - reduced + Trans-Hexadec-2-enoyl-[acyl-carrier protein] → Nicotinamide adenine dinucleotide phosphate + Palmitoyl-ACP (n-C16:0ACP) | cytosol | 1.3.1.10 | WP_081161228.1 | -
Fatty-acyl-ACP hydrolase | H2O + Myristoyl-ACP (n-C14:0ACP) → Acyl carrier protein + H+ + Tetradecanoate (n-C14:0) | cytosol | 3.1.2.14 | WP_081160104.1 | -
Enoyl-[acyl-carrier-protein] reductase (NADPH) (n-C14:0) | H+ + Nicotinamide adenine dinucleotide phosphate - reduced + Trans-Tetradec-2-enoyl-[acyl-carrier protein] → Myristoyl-ACP (n-C14:0ACP) + Nicotinamide adenine dinucleotide phosphate | cytosol | 2.3.1.86 | WP_081161228.1 | -
Enoyl-[acyl-carrier-protein] reductase (NADPH) (n-C12:0) | H+ + Nicotinamide adenine dinucleotide phosphate - reduced + Trans-Dodec-2-enoyl-[acyl-carrier protein] → Dodecanoyl-ACP (n-C12:0ACP) + Nicotinamide adenine dinucleotide phosphate | cytosol | 2.3.1.86 | WP_081161228.1 | -
Enoyl-[acyl-carrier-protein] reductase (NADPH) (n-C10:0) | H+ + Nicotinamide adenine dinucleotide phosphate - reduced + Trans-Dec-2-enoyl-[acyl-carrier protein] → Decanoyl-ACP (n-C10:0ACP) + Nicotinamide adenine dinucleotide phosphate | cytosol | 2.3.1.86 | WP_081161228.1 | -
Trans-2-decenoyl-ACP isomerase | Trans-Dec-2-enoyl-[acyl-carrier protein] ⇌ Cis-dec-3-enoyl-[acyl-carrier protein] (n-C10:1) | cytosol | - | - | -
3-oxoacyl-[acyl-carrier-protein] synthase (n-C12:1) | Cis-dec-3-enoyl-[acyl-carrier protein] (n-C10:1) + H+ + Malonyl-[acyl-carrier protein] → 3-oxo-cis-dodec-5-enoyl-[acyl-carrier protein] + Acyl carrier protein + CO2 | cytosol | 2.3.1.41 | WP_081166260.1 or WP_081167436.1 | -
3-oxoacyl-[acyl-carrier-protein] reductase (n-C12:1) | 3-oxo-cis-dodec-5-enoyl-[acyl-carrier protein] + H+ + Nicotinamide adenine dinucleotide phosphate - reduced → (R)-3-hydroxy-cis-dodec-5-enoyl-[acyl-carrier protein] + Nicotinamide adenine dinucleotide phosphate | cytosol | 1.1.1.100 | WP_081162711.1 or WP_081169037.1 or WP_081171160.1 or WP_081171510.1 | -
3-hydroxyacyl-[acyl-carrier-protein] dehydratase (n-C12:1) | (R)-3-hydroxy-cis-dodec-5-enoyl-[acyl-carrier protein] → H2O + Trans-3-cis-5-dodecenoyl-[acyl-carrier protein] | cytosol | 4.2.1.61 | - | -
Enoyl-[acyl-carrier-protein] reductase (NADH) (n-C12:1) | H+ + Nicotinamide adenine dinucleotide - reduced + Trans-3-cis-5-dodecenoyl-[acyl-carrier protein] → Cis-dodec-5-enoyl-[acyl-carrier protein] (n-C12:1) + Nicotinamide adenine dinucleotide | cytosol | 1.3.1.9 | WP_081161228.1 | -
3-oxoacyl-[acyl-carrier-protein] synthase (n-C14:1) | Cis-dodec-5-enoyl-[acyl-carrier protein] (n-C12:1) + H+ + Malonyl-[acyl-carrier protein] → 3-oxo-cis-myristol-7-eoyl-[acyl-carrier protein] + Acyl carrier protein + CO2 | cytosol | 2.3.1.41 | WP_081166260.1 or WP_081167436.1 | -
3-oxoacyl-[acyl-carrier-protein] reductase (n-C14:1) | 3-oxo-cis-myristol-7-eoyl-[acyl-carrier protein] + H+ + Nicotinamide adenine dinucleotide phosphate - reduced → (R)-3-hydroxy-cis-myristol-7-eoyl-[acyl-carrier protein] + Nicotinamide adenine dinucleotide phosphate | cytosol | 1.1.1.100 | WP_081162711.1 or WP_081169037.1 or WP_081171160.1 or WP_081171510.1 | -
3-hydroxyacyl-[acyl-carrier-protein] dehydratase (n-C14:1) | (R)-3-hydroxy-cis-myristol-7-eoyl-[acyl-carrier protein] → H2O + Trans-3-cis-7-myristoleoyl-[acyl-carrier protein] | cytosol | 4.2.1.61 | - | -
Enoyl-[acyl-carrier-protein] reductase (NADH) (n-C14:1) | H+ + Nicotinamide adenine dinucleotide - reduced + Trans-3-cis-7-myristoleoyl-[acyl-carrier protein] → Nicotinamide adenine dinucleotide + Cis-tetradec-7-enoyl-[acyl-carrier protein] (n-C14:1) | cytosol | 1.3.1.9 | WP_081161228.1 | -
3-oxoacyl-[acyl-carrier-protein] synthase (n-C16:1) | H+ + Malonyl-[acyl-carrier protein] + Cis-tetradec-7-enoyl-[acyl-carrier protein] (n-C14:1) → 3-oxo-cis-palm-9-eoyl-[acyl-carrier protein] + Acyl carrier protein + CO2 | cytosol | 2.3.1.41 | WP_081166260.1 or WP_081167436.1 | -
3-oxoacyl-[acyl-carrier-protein] reductase (n-C16:1) | 3-oxo-cis-palm-9-eoyl-[acyl-carrier protein] + H+ + Nicotinamide adenine dinucleotide phosphate - reduced → (R)-3-hydroxy-cis-palm-9-eoyl-[acyl-carrier protein] + Nicotinamide adenine dinucleotide phosphate | cytosol | 1.1.1.100 | WP_081162711.1 or WP_081169037.1 or WP_081171160.1 or WP_081171510.1 | -
3-hydroxyacyl-[acyl-carrier-protein] dehydratase (n-C16:1) | (R)-3-hydroxy-cis-palm-9-eoyl-[acyl-carrier protein] → H2O + Trans-3-cis-9-palmitoleoyl-[acyl-carrier protein] | cytosol | 4.2.1.61 | - | -
Enoyl-[acyl-carrier-protein] reductase (NADH) (n-C16:1) | H+ + Nicotinamide adenine dinucleotide - reduced + Trans-3-cis-9-palmitoleoyl-[acyl-carrier protein] → Cis-hexadec-9-enoyl-[acyl-carrier protein] (n-C16:1) + Nicotinamide adenine dinucleotide | cytosol | 1.3.1.9 | WP_081161228.1 | -
3-oxoacyl-[acyl-carrier-protein] synthase (n-C18:1) | H+ + Cis-hexadec-9-enoyl-[acyl-carrier protein] (n-C16:1) + Malonyl-[acyl-carrier protein] → 3-oxo-cis-vacc-11-enoyl-[acyl-carrier protein] + Acyl carrier protein + CO2 | cytosol | 2.3.1.179 | WP_081158956.1 or WP_081166260.1 or WP_081167436.1 | -
3-oxoacyl-[acyl-carrier-protein] reductase (n-C18:1) | 3-oxo-cis-vacc-11-enoyl-[acyl-carrier protein] + H+ + Nicotinamide adenine dinucleotide phosphate - reduced → (R)-3-hydroxy-cis-vacc-11-enoyl-[acyl-carrier protein] + Nicotinamide adenine dinucleotide phosphate | cytosol | 1.1.1.100 | WP_081162711.1 or WP_081169037.1 or WP_081171160.1 or WP_081171510.1 | -
3-hydroxyacyl-[acyl-carrier-protein] dehydratase (n-C18:1) | (R)-3-hydroxy-cis-vacc-11-enoyl-[acyl-carrier protein] → H2O + Trans-3-cis-11-vacceoyl-[acyl-carrier protein] | cytosol | 4.2.1.61 | - | -
Enoyl-[acyl-carrier-protein] reductase (NADH) (n-C18:1) | H+ + Nicotinamide adenine dinucleotide - reduced + Trans-3-cis-11-vacceoyl-[acyl-carrier protein] → Nicotinamide adenine dinucleotide + Cis-octadec-11-enoyl-[acyl-carrier protein] (n-C18:1) | cytosol | 1.3.1.9 | WP_081161228.1 | -
Enoyl-[acyl-carrier-protein] reductase (NADPH) (n-C18:1) | H+ + Nicotinamide adenine dinucleotide phosphate - reduced + Trans-3-cis-11-vacceoyl-[acyl-carrier protein] → Nicotinamide adenine dinucleotide phosphate + Cis-octadec-11-enoyl-[acyl-carrier protein] (n-C18:1) | cytosol | 1.3.1.10 | WP_081161228.1 | -
Fatty-acyl-ACP hydrolase | H2O + Cis-hexadec-9-enoyl-[acyl-carrier protein] (n-C16:1) → Acyl carrier protein + H+ + Hexadecenoate (n-C16:1) | cytosol | 3.1.2.14 | WP_081160104.1 | -
Enoyl-[acyl-carrier-protein] reductase (NADPH) (n-C16:1) | H+ + Nicotinamide adenine dinucleotide phosphate - reduced + Trans-3-cis-9-palmitoleoyl-[acyl-carrier protein] → Cis-hexadec-9-enoyl-[acyl-carrier protein] (n-C16:1) + Nicotinamide adenine dinucleotide phosphate | cytosol | 1.3.1.10 | WP_081161228.1 | -
Enoyl-[acyl-carrier-protein] reductase (NADPH) (n-C14:1) | H+ + Nicotinamide adenine dinucleotide phosphate - reduced + Trans-3-cis-7-myristoleoyl-[acyl-carrier protein] → Nicotinamide adenine dinucleotide phosphate + Cis-tetradec-7-enoyl-[acyl-carrier protein] (n-C14:1) | cytosol | 1.3.1.10 | WP_081161228.1 | -
Enoyl-[acyl-carrier-protein] reductase (NADPH) (n-C12:1) | H+ + Nicotinamide adenine dinucleotide phosphate - reduced + Trans-3-cis-5-dodecenoyl-[acyl-carrier protein] → Cis-dodec-5-enoyl-[acyl-carrier protein] (n-C12:1) + Nicotinamide adenine dinucleotide phosphate | cytosol | 1.3.1.10 | WP_081161228.1 | -
Enoyl-[acyl-carrier-protein] reductase (NADPH) (n-C8:0) | H+ + Nicotinamide adenine dinucleotide phosphate - reduced + Trans-Oct-2-enoyl-[acyl-carrier protein] → Nicotinamide adenine dinucleotide phosphate + Octanoyl-ACP (n-C8:0ACP) | cytosol | 2.3.1.86 | WP_081161228.1 | -
Enoyl-[acyl-carrier-protein] reductase (NADPH) (n-C6:0) | H+ + Nicotinamide adenine dinucleotide phosphate - reduced + Trans-Hex-2-enoyl-[acyl-carrier protein] → Hexanoyl-ACP (n-C6:0ACP) + Nicotinamide adenine dinucleotide phosphate | cytosol | 2.3.1.86 | WP_081161228.1 | -
Enoyl-[acyl-carrier-protein] reductase (NADPH) (n-C4:0) | But-2-enoyl-[acyl-carrier protein] + H+ + Nicotinamide adenine dinucleotide phosphate - reduced → Butyryl-ACP (n-C4:0ACP) + Nicotinamide adenine dinucleotide phosphate | cytosol | 2.3.1.86 | WP_081161228.1 | -
D-alanine-D-alanine ligase (reversible) | 2 D-Alanine + ATP ⇌ ADP + D-Alanyl-D-alanine + H+ + Phosphate | cytosol | 6.3.2.4 | WP_081169831.1 | -
UDP-N-acetylmuramoyl-L-alanyl-D-glutamyl-meso-2,6-diaminopimeloyl-D-alanyl-D-alanine synthetase | D-Alanyl-D-alanine + ATP + UDP-N-acetylmuramoyl-L-alanyl-D-gamma-glutamyl-meso-2,6-diaminopimelate → ADP + H+ + Phosphate + UDP-N-acetylmuramoyl-L-alanyl-D-glutamyl-meso-2,6-diaminopimeloyl-D-alanyl-D-alanine | cytosol | 6.3.2.10 | WP_081170802.1 | -
Phospho-N-acetylmuramoyl-pentapeptide-transferase (meso-2,6-diaminopimelate) | Undecaprenyl phosphate + UDP-N-acetylmuramoyl-L-alanyl-D-glutamyl-meso-2,6-diaminopimeloyl-D-alanyl-D-alanine → Undecaprenyl-diphospho-N-acetylmuramoyl-L-alanyl-D-glutamyl-meso-2,6-diaminopimeloyl-D-alanyl-D-alanine + UMP | cytosol | 2.7.8.13 | WP_081169582.1 | -
UDP-N-acetylglucosamine-N-acetylmuramyl-(pentapeptide)pyrophosphoryl-undecaprenol N-acetylglucosamine transferase | UDP-N-acetyl-D-glucosamine + Undecaprenyl-diphospho-N-acetylmuramoyl-L-alanyl-D-glutamyl-meso-2,6-diaminopimeloyl-D-alanyl-D-alanine → H+ + Undecaprenyl-diphospho-N-acetylmuramoyl-(N-acetylglucosamine)-L-ala-D-glu-meso-2,6-diaminopimeloyl-D-ala-D-ala + UDP | cytosol | 2.4.1.227 | WP_081158766.1 or WP_081169585.1 | -
Ethanolamine ammonia-lyase | Ethanolamine → Acetaldehyde + Ammonium | cytosol | 4.3.1.7 | WP_081163411.1 and WP_081163412.1 | -
Fatty-acid-CoA thioesterase (hexadecanoate) | H2O + Palmitoyl-CoA (n-C16:0CoA) → Coenzyme A + H+ + Hexadecanoate (n-C16:0) | cytosol | 3.1.2.22 | WP_081164543.1 | -
Fatty-acid-CoA ligase (dodecanoate transport via vectoral Co-A coupling) | ATP [cytosol] + Coenzyme A [cytosol] + Dodecanoate (n-C12:0) [periplasm] + H+ [periplasm] → AMP [cytosol] + Dodecanoyl-CoA (n-C12:0CoA) [cytosol] + H+ [cytosol] + Diphosphate [cytosol] | several | - | - | -
Fatty-acid-CoA ligase (tetradecanoate transport via vectoral Co-A coupling) | ATP [cytosol] + Coenzyme A [cytosol] + H+ [periplasm] + Tetradecanoate (n-C14:0) [periplasm] → AMP [cytosol] + H+ [cytosol] + Diphosphate [cytosol] + Tetradecanoyl-CoA (n-C14:0CoA) [cytosol] | several | - | - | -
Fatty-acid-CoA thioesterase (tetradecanoate) | H2O + Tetradecanoyl-CoA (n-C14:0CoA) → Coenzyme A + H+ + Tetradecanoate (n-C14:0) | cytosol | 3.1.2.2 | WP_081164543.1 | -
Fatty-acid-CoA ligase (tetradecenoate transport via vectoral Co-A coupling) | ATP [cytosol] + Coenzyme A [cytosol] + H+ [periplasm] + Tetradecenoate (n-C14:1) [periplasm] → AMP [cytosol] + H+ [cytosol] + Diphosphate [cytosol] + Tetradecenoyl-CoA (n-C14:1CoA) [cytosol] | several | - | - | -
Fatty-acid-CoA ligase (hexadecenoate transport via vectoral Co-A coupling) | ATP [cytosol] + Coenzyme A [cytosol] + H+ [periplasm] + Hexadecenoate (n-C16:1) [periplasm] → AMP [cytosol] + H+ [cytosol] + Hexadecenoyl-CoA (n-C16:1CoA) [cytosol] + Diphosphate [cytosol] | several | - | - | -
Fatty-acid-CoA thioesterase (hexadecenoate) | H2O + Hexadecenoyl-CoA (n-C16:1CoA) → Coenzyme A + H+ + Hexadecenoate (n-C16:1) | cytosol | - | WP_081164543.1 | -
Fatty-acid-CoA ligase (octadecanoate transport via vectoral Co-A coupling) | ATP [cytosol] + Coenzyme A [cytosol] + H+ [periplasm] + Octadecanoate (n-C18:0) [periplasm] → AMP [cytosol] + H+ [cytosol] + Diphosphate [cytosol] + Stearoyl-CoA (n-C18:0CoA) [cytosol] | several | - | - | -
Glucosamine-1-phosphate N-acetyltransferase | Acetyl-CoA + D-Glucosamine 1-phosphate → N-Acetyl-D-glucosamine 1-phosphate + Coenzyme A + H+ | cytosol | 2.3.1.157 | WP_081169616.1 | -
UDP-N-acetylglucosamine diphosphorylase | N-Acetyl-D-glucosamine 1-phosphate + H+ + UTP → Diphosphate + UDP-N-acetyl-D-glucosamine | cytosol | 2.7.7.23 | WP_081169616.1 | -
UDP-N-acetylglucosamine 1-carboxyvinyltransferase | Phosphoenolpyruvate + UDP-N-acetyl-D-glucosamine → Phosphate + UDP-N-acetyl-3-O-(1-carboxyvinyl)-D-glucosamine | cytosol | 2.5.1.7 | WP_081160080.1 | -
UDP-N-acetylenolpyruvoylglucosamine reductase | H+ + Nicotinamide adenine dinucleotide phosphate - reduced + UDP-N-acetyl-3-O-(1-carboxyvinyl)-D-glucosamine → Nicotinamide adenine dinucleotide phosphate + UDP-N-acetylmuramate | cytosol | 1.3.1.98 | WP_081168292.1 | -
UDP-N-acetylmuramoyl-L-alanine synthetase | L-Alanine + ATP + UDP-N-acetylmuramate → ADP + H+ + Phosphate + UDP-N-acetylmuramoyl-L-alanine | cytosol | 6.3.2.8 | WP_081163840.1 or WP_081169586.1 | -
UDP-N-acetylmuramoyl-L-alanyl-D-glutamate synthetase | ATP + D-Glutamate + UDP-N-acetylmuramoyl-L-alanine → ADP + H+ + Phosphate + UDP-N-acetylmuramoyl-L-alanyl-D-glutamate | cytosol | 6.3.2.9 | WP_081169583.1 | -
UDP-N-acetylmuramoyl-L-alanyl-D-glutamyl-meso-2,6-diaminopimelate synthetase | Meso-2,6-Diaminoheptanedioate + ATP + UDP-N-acetylmuramoyl-L-alanyl-D-glutamate → ADP + H+ + Phosphate + UDP-N-acetylmuramoyl-L-alanyl-D-gamma-glutamyl-meso-2,6-diaminopimelate | cytosol | 6.3.2.13 | WP_081169581.1 | -
Alpha-D-glucose cytidylyltransferase | CTP + D-Glucose 1-phosphate + H+ ⇌ Diphosphate + CDP-glucose | cytosol | 2.7.7.33 | WP_081166394.1 | -
CDP glucose 4 6 dehydratase | CDP-glucose → H2O + CDP-4-dehydro-6-deoxy-D-glucose | cytosol | 4.2.1.45 | - | -
CDP 4 dehydro 6 deoxyglucose reductase | H+ + Nicotinamide adenine dinucleotide - reduced + CDP-4-dehydro-6-deoxy-D-glucose → H2O + Nicotinamide adenine dinucleotide + CDP-4-dehydro-3-6-dideoxy-D-glucose | cytosol | - | - | -
CDP abequose synthase | H+ + Nicotinamide adenine dinucleotide - reduced + CDP-4-dehydro-3-6-dideoxy-D-glucose → Nicotinamide adenine dinucleotide + CDP-abequose | cytosol | - | - | -
Abequosyl transferase | CDP-abequose + Undecaprenyl diphosphate galactose-rhamnose-mannose → CDP + H+ + Undecaprenyl diphosphate galactose-rhamnose-mannose-abequose | cytosol | - | - | -
O-antigen Acetyl-Transferase | Acetyl-CoA + Undecaprenyl diphosphate galactose-rhamnose-mannose-abequose → Coenzyme A + Undecaprenyl diphosphate galactose-rhamnose-mannose-abequose-acetyl | cytosol | - | - | -
Glucose-1-phosphate thymidylyltransferase | DTTP + D-Glucose 1-phosphate + H+ → DTDPglucose + Diphosphate | cytosol | 2.7.7.24 | WP_081166394.1 or WP_081166725.1 or WP_081170599.1 | -
DTDPglucose 4,6-dehydratase | DTDPglucose → DTDP-4-dehydro-6-deoxy-D-glucose + H2O | cytosol | 4.2.1.46 | WP_081159888.1 or WP_081160670.1 or WP_081168906.1 or WP_081169091.1 | -
DTDP-4-dehydrorhamnose 3,5-epimerase | DTDP-4-dehydro-6-deoxy-D-glucose → DTDP-4-dehydro-6-deoxy-L-mannose | cytosol | 5.1.3.13 | WP_081169092.1 | -
DTDP-4-dehydrorhamnose reductase | DTDP-4-dehydro-6-deoxy-L-mannose + H+ + Nicotinamide adenine dinucleotide phosphate - reduced → DTDP-L-rhamnose + Nicotinamide adenine dinucleotide phosphate | cytosol | 1.1.1.133 | WP_081169093.1 | -
Rhamnosyl transferase | DTDP-L-rhamnose + Undecaprenyl diphosphate galactose → DTDP + H+ + Undecaprenyl diphosphate galactose-rhamnose | cytosol | - | - | -
Mannosyl transferase | GDP-D-mannose + Undecaprenyl diphosphate galactose-rhamnose → GDP + H+ + Undecaprenyl diphosphate galactose-rhamnose-mannose | cytosol | - | - | -
UTP-glucose-1-phosphate uridylyltransferase (irreversible) | D-Glucose 1-phosphate + H+ + UTP → Diphosphate + UDPglucose | cytosol | 2.7.7.9 | WP_081169616.1 | -
UDPglucose 6-dehydrogenase | H2O + 2 Nicotinamide adenine dinucleotide + UDPglucose → 3 H+ + 2 Nicotinamide adenine dinucleotide - reduced + UDP-D-glucuronate | cytosol | 1.1.1.22 | WP_081169089.1 or WP_081169897.1 | -
Glutamine-fructose-6-phosphate transaminase | D-Fructose 6-phosphate + L-Glutamine → D-Glucosamine 6-phosphate + L-Glutamate | cytosol | 2.6.1.16 | WP_081163471.1 | -
Phosphoglucosamine mutase | D-Glucosamine 1-phosphate ⇌ D-Glucosamine 6-phosphate | cytosol | 5.4.2.10 | - | -
Glutamate racemase | D-Glutamate ⇌ L-Glutamate | cytosol | 5.1.1.3 | WP_081160033.1 | -
Myo-inositol 1-phosphatase | H2O + 1D-myo-Inositol 1-phosphate → Myo-Inositol + Phosphate | cytosol | 3.1.3.25 | WP_081164189.1 | -
Undecaprenyl-diphosphatase | H2O + Undecaprenyl diphosphate → H+ + Phosphate + Undecaprenyl phosphate | cytosol | - | WP_081166466.1 or WP_081170691.1 | -
Undecaprenol-phosphate galactosephosphotransferase | 2 H+ + Undecaprenyl phosphate + UDPgalactose → UMP + Undecaprenyl diphosphate galactose | cytosol | - | - | -
Undecaprenyl phosphate 4-amino-4-deoxy L-arabinose synthase | Undecaprenyl phosphate + Uridine 5''-diphospho-{beta}-4-deoxy-4-amino-L-arabinose → Undecaprenyl phosphate-4-amino-4-deoxy-L-arabinose + UDP | cytosol | - | WP_081168510.1 | -
GDP-mannose phyrophosphatase | GDP-D-mannose + H2O → GMP + 2 H+ + D-Mannose 1-phosphate | cytosol | 3.6.1.21 | - | -
Mannose-1-phosphate guanylyltransferase (GDP) | GDP + H+ + D-Mannose 1-phosphate → GDP-D-mannose + Phosphate | cytosol | 2.7.7.22 | WP_081162070.1 or WP_081164115.1 or WP_081168518.1 | -

Subsystem: Cell Envelope Biosynthesis